EMBL GEMs Roseovarius indicus B108: Amino acids and related molecules
Organism: Roseovarius indicus B108
11 reactions and 9 genes.
The model file names no subsystems; reactions are grouped by the subsystem or pathway that their identifiers have in BiGG, VMH, KEGG or MetaCyc, so a group may be only a fragment of its pathway.

reaction | equation | compartment | EC | gene rule | PMID
Arginase | L-Arginine + H2O -> Urea + L Ornithine | cytosol | 3.5.3.1 | rocF [WP_057816661_1] | -
Ornithine carbamoyltransferase | Carbamoyl phosphate + L Ornithine <-> L-Citrulline + H+ + Phosphate | cytosol | 2.1.3.3 | argF [WP_057817744_1] | -
Dihydroxy acid dehydratase  2 3 dihydroxy 3 methylpentanoate | (R)-2,3-Dihydroxy-3-methylpentanoate -> H2O + R 2 Oxo 3 methylpentanoate | cytosol | - | ilvD [WP_057815342_1] | -
Isoleucine dehydrogenase | H2O + L-Isoleucine + NAD+ <-> H+ + NADH + Ammonium + R 2 Oxo 3 methylpentanoate | cytosol | 1.4.1.20, 1.4.1.9 | RIdsm_RS19635 [WP_057818104_1] | -
Gamma glutamyltransferase | Reduced glutathione + H2O <-> Cys-Gly + L-Glutamate | extracellular space | 3.4.19, 3.4.19.13 | WP_057820027.1 | -
3 hydroxyisobutyrate dehydrogenase | NAD+ + 3-Hydroxy-2-methylpropanoate -> H+ + NADH + 2R 2 Methyl 3 oxopropanoate | cytosol | - | - | -
Imidazoleglycerol phosphate dehydratase | D-erythro-1-(Imidazol-4-yl)glycerol 3-phosphate + H+ -> H2O + 3-(Imidazol-4-yl)-2-oxopropyl phosphate | cytosol | 4.2.1.19 | hisB [WP_057816373_1] | -
Histidinol phosphate transaminase | L-Glutamate + 3-(Imidazol-4-yl)-2-oxopropyl phosphate -> 2-Oxoglutarate + H+ + L-Histidinol phosphate | cytosol | 2.6.1.9 | hisC [WP_057817662_1] | -
Methylmalonate semialdehyde dehydrogenase  acylating | CoA + NAD+ + S Methylmalonate semialdehyde -> CO2 + NADH + Propanoyl-CoA | cytosol | - | RIdsm_RS06580 [WP_057814685_1] | -
L methionine S oxide reductase  trdrd | Reduced thioredoxin + L Methionine S oxide -> H2O + L-Methionine + Oxidized thioredoxin | cytosol | 1.8.4.13, 1.8.4.14 | msrA [WP_057813244_1] | -
L methionine S oxide reductase  H2O2 | Hydrogen peroxide + L-Methionine -> H2O + L Methionine S oxide | cytosol | - | msrA [WP_057813244_1] | -

Genes: rocF, ilvD, WP_057820027.1, hisC, hisB, RIdsm_RS19635, msrA, RIdsm_RS06580, argF